Lipoprotein biosynthesis (diacylglyceryl transfer) in Anaerocolumna xylanovorans DSM 12503

Class: Protein modification. Proteins placed by automatic annotation (unreviewed entries).

Member: phosphatidylglycerol--prolipoprotein diacylglyceryl transferase (EC 2.5.1.145). Genes: lgt (SAMN02745217_02514, A0A1M7YBG2)
  L-cysteinyl-[prolipoprotein] + a 1,2-diacyl-sn-glycero-3-phospho-(1'-sn-glycerol) = an S-1,2-diacyl-sn-glyceryl-L-cysteinyl-[prolipoprotein] + sn-glycerol 1-phosphate + H(+) [RHEA:56712]
